Protoporphyrin-IX biosynthesis in Komagataeibacter swingsii

Class: Porphyrin-containing compound metabolism. Proteins placed by automatic annotation (unreviewed entries).

Sub-pathway: 5-aminolevulinate from glycine
Step 1 of 1: 5-aminolevulinate synthase (EC 2.3.1.37). Genes: hemA (CFR76_07115, A0A2V4RN51)
  succinyl-CoA + glycine + H(+) = 5-aminolevulinate + CO2 + CoA [RHEA:12921]

Sub-pathway: coproporphyrinogen-III from 5-aminolevulinate
Step 1 of 4: porphobilinogen synthase (EC 4.2.1.24). Genes: CFR76_03670 (A0A2V4RPU6)
  2 5-aminolevulinate = porphobilinogen + 2 H2O + H(+) [RHEA:24064]
Step 2 of 4: hydroxymethylbilane synthase (EC 2.5.1.61). Genes: hemC (CFR76_07935, A0A2V4R4L3)
  4 porphobilinogen + H2O = hydroxymethylbilane + 4 NH4(+) [RHEA:13185]
Step 4 of 4: uroporphyrinogen decarboxylase (EC 4.1.1.37). Genes: hemE (CFR76_04935, A0A2V4SEA9)
  uroporphyrinogen III + 4 H(+) = coproporphyrinogen III + 4 CO2 [RHEA:19865]

Sub-pathway: protoporphyrinogen-IX from coproporphyrinogen-III (AdoMet route)
Step 1 of 1: coproporphyrinogen dehydrogenase (EC 1.3.98.3). Genes: hemN (CFR76_04980, A0A2V4RKF3)
  coproporphyrinogen III + 2 S-adenosyl-L-methionine = protoporphyrinogen IX + 2 5'-deoxyadenosine + 2 L-methionine + 2 CO2 [RHEA:15425]

Sub-pathway: protoporphyrinogen-IX from coproporphyrinogen-III (O2 route)
Step 1 of 1: coproporphyrinogen oxidase (EC 1.3.3.3). Genes: hemF (CFR76_07980, A0A2V4S3M4)
  coproporphyrinogen III + O2 + 2 H(+) = protoporphyrinogen IX + 2 CO2 + 2 H2O [RHEA:18257]

Sub-pathway: protoporphyrin-IX from protoporphyrinogen-IX
Step 1 of 1. Genes: CFR76_04925 (A0A2V4R315)
  protoporphyrinogen IX + 3 A = protoporphyrin IX + 3 AH2 [RHEA:62000]
